A KEGG organism pathway
Organism: Periweissella cryptocerci (Prokaryotes > Bacteria > Bacilli > Periweissella)
Genes are placed on KEGG's reference pathway by orthology. The organism may not use every step.
Only part of this genome's gene assignments is listed here.

Interactions and regulation (reference wiring, genes placed by orthology):
- Orthophosphate is linked to the complex of pstB + pstA + pstC (relation type not given).
- L-Glutamine is linked to the complex of EQG49_09600 [glnQ] + EQG49_09595 [glnH] (relation type not given).
- Orthophosphoric monoester is linked to the complex of phnC + EQG49_07775 [phnD] (relation type not given).
- Teichoic acid is linked to the complex of EQG49_09890 [tagH] + EQG49_09895 [tagG] (relation type not given).
- Alkanesulfonate is linked to EQG49_06230 [ssuB] (relation type not given).
- L-Aspartate/L-Glutamate/L-Glutamine is linked to the complex of EQG49_08520 [peb1A] + EQG49_08530 [peb1B] + EQG49_08515 [peb1C] (relation type not given).
- Spermidine/Putrescine is linked to EQG49_05955 [potA] (relation type not given).
- L-Arginine/L-Lysine/L-Histidine is linked to EQG49_11315 [artR] (relation type not given).
- Betaine/Choline/L-Proline is linked to the complex of EQG49_07485 [opuA]/EQG49_08720 [opuA] + EQG49_08730 [opuC] (relation type not given).
- AI-2/D-Ribose/D-Xylose is linked to the complex of EQG49_11560 [rbsA] + rbsC + EQG49_11570 [rbsB] (relation type not given).
- Biotin is linked to the complex of EQG49_08025 [ecfT] + EQG49_05605 [ecfA2] (relation type not given).
- sn-Glycerol 3-phosphate is linked to EQG49_00800 [ugpC] (relation type not given).

Genes:
- pstB (EQG49_05205): phosphate ABC transporter ATP-binding protein [K02036; EC 7.3.2.1]
- pstB (EQG49_05210): phosphate ABC transporter ATP-binding protein [K02036; EC 7.3.2.1]
- pstC (EQG49_05220): phosphate transport system permease protein [K02037]
- pstA (EQG49_05215): phosphate transport system permease protein [K02038]
- phnC (EQG49_04570): phosphonate ABC transporter ATP-binding protein [K02041; EC 7.3.2.2]
- phnC (EQG49_09190): phosphonate ABC transporter ATP-binding protein [K02041; EC 7.3.2.2]
- EQG49_07775: phosphate/phosphite/phosphonate ABC transporter substrate-binding protein [K02044]
- EQG49_00800: ABC transporter ATP-binding protein [K05816; EC 7.6.2.10]
- EQG49_08730: osmoprotectant ABC transporter substrate-binding protein [K05845]
- EQG49_07485: ABC transporter ATP-binding protein [K05847; EC 7.6.2.9]
- EQG49_08720: ATP-binding cassette domain-containing protein [K05847; EC 7.6.2.9]
- rbsD (EQG49_11555): D-ribose pyranase [K06726; EC 5.4.99.62]
- EQG49_09895: ABC transporter permease [K09692]
- EQG49_09890: ABC transporter ATP-binding protein [K09693; EC 7.5.2.4]
- EQG49_09595: transporter substrate-binding domain-containing protein [K10036]
- EQG49_09600: amino acid ABC transporter ATP-binding protein [K10038; EC 7.4.2.1]
- EQG49_08520: glutamate ABC transporter substrate-binding protein [K10039]
- EQG49_08530: amino acid ABC transporter permease [K10040]
- EQG49_08515: amino acid ABC transporter ATP-binding protein [K10041; EC 7.4.2.1]
- EQG49_11570: D-ribose ABC transporter substrate-binding protein [K10439]
- rbsC (EQG49_11565): ribose transport system permease protein [K10440]
- EQG49_11560: sugar ABC transporter ATP-binding protein [K10441; EC 7.5.2.7]
- EQG49_05955: ABC transporter ATP-binding protein [K11072; EC 7.6.2.11]
- EQG49_06230: ABC transporter ATP-binding protein [K15555; EC 7.6.2.14]
- cydC (EQG49_04865): ATP-binding cassette, subfamily C, bacterial CydC [K16012]
- cydD (EQG49_04870): ATP-binding cassette, subfamily C, bacterial CydD [K16013]
- EQG49_08025: energy-coupling factor transporter transmembrane protein EcfT [K16785]
- EQG49_05605: energy-coupling factor ABC transporter ATP-binding protein [K16787; EC 7.-.-.-]
- EQG49_11890: hypothetical protein [K16919]
- EQG49_09550: ABC transporter ATP-binding protein [K18104; EC 7.6.2.2]
- abc-f (EQG49_06930): lincosamide and streptogramin A transport system ATP-binding/permease protein [K19350]
- EQG49_11315: amino acid ABC transporter ATP-binding protein [K23060; EC 7.4.2.1]

Name of this pathway: ABC transporters - Periweissella cryptocerci
KEGG pathway wei02010
Class: Environmental Information Processing > Membrane transport
